Cytoskeleton organisation > microfilament network > actin polymerisation > Arp2/3 actin polymerization initiation complex > component ArpC4
Arabidopsis thaliana, MapMan bin assignment (MapMan store resource 532)

Identifier: 20.2.2.1.6
Parent bin: Cytoskeleton organisation > microfilament network > actin polymerisation > Arp2/3 actin polymerization initiation complex

Genes assigned to this bin (1):
- ARPC4 (binding protein)
